Fatty acids biosynthesis in Methylacidiphilum infernorum V4

Genome GCF_000019665.1 (Verrucomicrobiota); 10 of 15 orthologous groups present.

- AccA, Acetyl-CoA carboxylase alpha subunit (COG0825; EC 6.4.1.2): MINF_RS07385 (WP_012464001.1, 320 aa)
- AccB, Biotin carboxyl carrier protein (COG0511): MINF_RS07270 (WP_012463976.1, 150 aa)
- AccD, Acetyl-CoA carboxylase beta subunit (COG0777; EC 6.4.1.2): MINF_RS07400 (WP_012464004.1, 277 aa)
- FabD, Malonyl CoA-acyl carrier protein transacylase (COG0331; EC 2.3.1.39): MINF_RS01950 (WP_148205087.1, 306 aa)
- FabH, 3-oxoacyl-[acyl-carrier-protein] synthase III (COG0332; EC 2.3.1.41;EC 2.3.1.180): MINF_RS05415 (WP_012463553.1, 343 aa)
- FabG, 3-oxoacyl-[acyl-carrier-protein] reductase (COG1028; EC 1.1.1.100): MINF_RS01945 (WP_012462772.1, 246 aa), MINF_RS03190 (WP_012463052.1, 237 aa), MINF_RS10495 (WP_012464732.1, 242 aa)
- FabA, 3-hydroxymyristoyl/3-hydroxydecanoyl-[acyl carrier protein] dehydratase (COG0764; EC 4.2.1.59): MINF_RS09390 (WP_048810337.1, 434 aa)
- FabI, Enoyl-[acyl-carrier-protein] reductase (COG0623; EC 1.3.1.9): MINF_RS07240 (WP_048810254.1, 261 aa)
- FabB, 3-oxoacyl-[acyl-carrier-protein] synthase (COG0304; EC 2.3.1.41): MINF_RS01935 (WP_012462770.1, 414 aa)
- AcpP, Acyl carrier protein (COG0236): MINF_RS01940 (WP_048810425.1, 84 aa)
Not found in this genome: AccC (COG0439), PaaJ (COG0183), FadB (COG1250), CaiD (COG1024), CaiA (COG1960)
